# Protein translocation > nucleus > nucleocytoplasmic transport > cargo receptor activities > import karyopherin (IMB2)

Organism: Calamus simplicifolius
Source: MapMan bin assignment (PLAZA 5.0)

Genes assigned to this bin (2):
- CALSI_Maker00019859
- CALSI_Maker00051191

Identifier: 23.5.1.2.3
Parent bin: Protein translocation > nucleus > nucleocytoplasmic transport > cargo receptor activities
